One subsystem of EMBL GEMs Halomonas subterranea CGMCC 1 6495, a genome-scale metabolic model of Halomonas subterranea CGMCC 1 6495: 3 reactions and 4 genes.
The model file names no subsystems; reactions are grouped by the subsystem or pathway that their identifiers have in BiGG, VMH, KEGG or MetaCyc, so a group may be only a fragment of its pathway.

- ATP + Bicarbonate + Pyruvate => ADP + H+ + Oxaloacetate + Phosphate in the cytosol. Pyruvate carboxylase (EC 6.4.1.1), encoded by WP_092826518.1.
- NAD+ + Dihydrolipoamide => H+ + NADH + Lipoamide in the cytosol. Pyruvate dehydrogenase (dihydrolipoamide dehydrogenase) reversible (EC 1.8.1.4), encoded by WP_092827803.1 or WP_092827907.1.
- 2-Oxoglutarate + H+ + Lipoamide <=> CO2 + S Succinyldihydrolipoamide in the cytosol. Oxoglutarate dehydrogenase (lipoamide) (EC 1.2.4.2), encoded by WP_092827903.1.

Subsystem: TCA cycle